EMBL GEMs Azohydromonas australica DSM 1124: Sulfur metabolism
Organism: Azohydromonas australica DSM 1124
4 reactions and 3 genes.
The model file names no subsystems; reactions are grouped by the subsystem or pathway that their identifiers have in BiGG, VMH, KEGG or MetaCyc, so a group may be only a fragment of its pathway.

1. Adenosine 5'-phosphosulfate reductase;, EC 1.8.4.10
   Adenosine 5'-phosphosulfate + Reduced thioredoxin -> AMP + 2 H+ + Sulfite + Oxidized thioredoxin  (cytosol)
   Genes: WP_028997998.1

2. FMNH2 dependent monooxygenase
   Reduced FMN + O2 + Taurine -> Aminoacetaldehyde + FMN + H+ + H2O + Sulfite  (cytosol)
   Genes: WP_029001142.1

3. Aminoacetaldehyde oxidation
   Aminoacetaldehyde + H2O + NAD+ -> Glycine + 2 H+ + NADH  (cytosol)
   Genes: WP_029002077.1

4. Metanesulfonate reductase  NADPH2, EC 1.8.2.2
   3 H2O + 3 NADP+ + Methanethiol <-> 4 H+ + Methanesulfonate + 3 NADPH  (cytosol)

Genes: WP_029002077.1, WP_028997998.1, WP_029001142.1